Organism: [Collinsella] massiliensis. Proteins placed by automatic annotation (unreviewed entries).

Other members. Genes: B5G02_08730 (A0A1Y3XW27), B5G02_03430 (A0A1Y3Y3Z4)

Pathway: dTDP-L-rhamnose biosynthesis (carbohydrate biosynthesis) in [Collinsella] massiliensis.
